NAD Metabolism in Gilvimarinus chinensis DSM 19667
Subsystem of EMBL GEMs Gilvimarinus chinensis DSM 19667, a genome-scale metabolic model of Gilvimarinus chinensis DSM 19667. It holds 5 reactions and 3 genes.
The model file names no subsystems; reactions are grouped by the subsystem or pathway that their identifiers have in BiGG, VMH, KEGG or MetaCyc, so a group may be only a fragment of its pathway.

reaction | equation | compartment | EC | gene rule | PMID
Nicotinate-mononucleotide adenylyltransferase | ATP + Deamino-NAD+ + L-Glutamine + H2O → AMP + L-Glutamate + H+ + NAD+ + Diphosphate | cytosol | 6.3.5.1 | WP_020207891.1 | -
Nicotinamide ribonucleotide phosphohydrolase | H2O + NMN → Phosphate + N Ribosylnicotinamide C11H15N2O5 | cytosol | 3.1.3.5 | WP_020209265.1 or WP_020209629.1 | -
Purine nucleoside phosphorylase | Phosphate + N Ribosylnicotinamide C11H15N2O5 ⇌ H+ + Nicotinamide + Alpha-D-Ribose 1-phosphate | cytosol | 2.4.2.1 | - | -
Nucleotide phosphatase | H+ + Nicotinate + Alpha-D-Ribose 1-phosphate → Phosphate + Nicotinate D-ribonucleoside | cytosol | 2.4.2.1 | - | -
Nicotinate D-ribonucleotide synthase (ATP) | ATP + Nicotinate D-ribonucleoside → ADP + H+ + Nicotinate D-ribonucleotide | cytosol | 2.7.1.173 | WP_020209265.1 or WP_020209629.1 | -

Genes: WP_020207891.1, WP_020209265.1, WP_020209629.1